Pathway: Fluorobenzoate degradation - Gibbsiella quercinecans
KEGG pathway gqu00364
Organism: Gibbsiella quercinecans (Prokaryotes > Bacteria > Enterobacteria > Gibbsiella)
The steps and any description are KEGG's general ones. This genome's genes are matched to them by orthology.
Class: Metabolism > Xenobiotics biodegradation and metabolism

## Reactions
Bromoxynil => 3,5-Dibromo-4-hydroxybenzamide. Bromoxynil + H2O <=> 3,5-Dibromo-4-hydroxybenzamide (R07780, EC 4.2.1.84). Catalysed by nitrile hydratase subunit alpha: AWC35_06775.
5-Fluoromuconolactone => 2-Maleylacetate. 5-Fluoromuconolactone + H2O <=> 2-Maleylacetate + Hydrofluoric acid (R08120, EC 3.1.1.45). Catalysed by carboxymethylenebutenolidase: AWC35_10325, AWC35_20755.
4-Fluoromuconolactone => 2-Maleylacetate. 4-Fluoromuconolactone + H2O <=> 2-Maleylacetate + Hydrofluoric acid (R08121, EC 3.1.1.45). Catalysed by carboxymethylenebutenolidase: AWC35_10325, AWC35_20755.
